Glycogen biosynthesis in Schinkia azotoformans LMG 9581

Class: Glycan biosynthesis. Proteins placed by automatic annotation (unreviewed entries).

Member: glucose-1-phosphate adenylyltransferase (EC 2.7.7.27). Genes: glgC (BAZO_21053, K6CQ77)
  alpha-D-glucose 1-phosphate + ATP + H(+) = ADP-alpha-D-glucose + diphosphate [RHEA:12120]
Member: starch synthase (EC 2.4.1.21). Genes: glgA (BAZO_21063, K6D2F1)
  [(1->4)-alpha-D-glucosyl](n) + ADP-alpha-D-glucose = [(1->4)-alpha-D-glucosyl](n+1) + ADP + H(+) [RHEA:18189]
Other members. Genes: glgB (BAZO_21048, K6DNT0)
